Pathway: Pyrimidine metabolism - Peptostreptococcaceae bacterium oral taxon 929
KEGG pathway pbq00240
Organism: Peptostreptococcaceae bacterium oral taxon 929 (Prokaryotes > Bacteria > Clostridia > unclassified Peptostreptococcaceae)
Projected from a reference pathway through KEGG orthologs, so not all of it need apply to this organism.
Only part of this genome's gene assignments is listed here.
Class: Metabolism > Nucleotide metabolism

## De novo pyrimidine biosynthesis, glutamine (+ PRPP) => UMP (module M00051, partly present)
1. L-Glutamine => Carbamoyl phosphate. Reaction R00575.
2. Carbamoyl phosphate => N-Carbamoyl-L-aspartate. Carbamoyl phosphate + L-Aspartate <=> Orthophosphate + N-Carbamoyl-L-aspartate (R01397, EC 2.1.3.2). Catalysed by aspartate carbamoyltransferase catalytic subunit: C3V37_00630.
3. N-Carbamoyl-L-aspartate <=> (S)-Dihydroorotate. (S)-Dihydroorotate + H2O <=> N-Carbamoyl-L-aspartate (R01993, EC 3.5.2.3). Catalysed by dihydroorotase: C3V37_05890.
4. (S)-Dihydroorotate <=> Orotate. (S)-Dihydroorotate + NAD+ <=> Orotate + H+ + NADH (R01869, EC 1.3.1.14). Catalysed by dihydroorotate dehydrogenase (NAD+) catalytic subunit: C3V37_00650.
5. Orotate + 5-Phospho-alpha-D-ribose 1-diphosphate <=> Orotidine 5'-phosphate. Orotidine 5'-phosphate + Diphosphate <=> Orotate + 5-Phospho-alpha-D-ribose 1-diphosphate (R01870, EC 2.4.2.10). Catalysed by orotate phosphoribosyltransferase: C3V37_02925.
6. Orotidine 5'-phosphate => UMP. Orotidine 5'-phosphate <=> UMP + CO2 (R00965, EC 4.1.1.23). Catalysed by orotidine-5'-phosphate decarboxylase: pyrF (C3V37_00640).

## Pyrimidine deoxyribonucleotide biosynthesis, UDP => dTTP (module M00938, partly present)
1. UDP => dUDP. dUDP + Thioredoxin disulfide + H2O <=> Thioredoxin + UDP (R02018, EC 1.17.4.1). Catalysed by ribonucleoside-diphosphate reductase alpha chain: C3V37_05905.
2. dUDP <=> dUTP. Reaction R02331.
3. dUTP => dUMP. dUTP + H2O <=> dUMP + Diphosphate (R02100, EC 3.6.1.23). Catalysed by dUTP diphosphatase: C3V37_00195.
4. dUMP => dTMP. 5,10-Methylenetetrahydrofolate + dUMP + NADPH + H+ <=> Tetrahydrofolate + dTMP + NADP+ (R06613, EC 2.1.1.148). Catalysed by thymidylate synthase (FAD): thyX (C3V37_03500).
5. dTMP => dTDP. ATP + dTMP <=> ADP + dTDP (R02094, EC 2.7.4.9). Catalysed by dTMP kinase: tmk (C3V37_06570).
6. dTDP <=> dTTP. Reaction R02093.

## Further reactions
* UMP <=> UDP. ATP + UMP <=> ADP + UDP (R00158, EC 2.7.4.22). Catalysed by uridylate kinase: C3V37_00980.
* Uracil => UMP. UMP + Diphosphate <=> Uracil + 5-Phospho-alpha-D-ribose 1-diphosphate (R00966, EC 2.4.2.9). Catalysed by uracil phosphoribosyltransferase: C3V37_03095.
* Uridine <=> Uracil. Uridine + Orthophosphate <=> Uracil + alpha-D-Ribose 1-phosphate (R01876, EC 2.4.2.2). Catalysed by pyrimidine-nucleoside phosphorylase: C3V37_00925.
* dUMP => dUDP. ATP + dUMP <=> ADP + dUDP (R02098, EC 2.7.4.9). Catalysed by dTMP kinase: tmk.
* Deoxyuridine <=> Uracil. Deoxyuridine + Orthophosphate <=> Uracil + 2-Deoxy-D-ribose 1-phosphate (R02484, EC 2.4.2.2). Catalysed by pyrimidine-nucleoside phosphorylase: C3V37_00925.
* Thymidine <=> Thymine + 2-Deoxy-D-ribose 1-phosphate. Thymidine + Orthophosphate <=> Thymine + 2-Deoxy-D-ribose 1-phosphate (R01570, EC 2.4.2.2). Catalysed by pyrimidine-nucleoside phosphorylase: C3V37_00925.
* UTP => dUTP. UTP + Formate <=> dUTP + CO2 + H2O (R11635, EC 1.1.98.6). Catalysed by ribonucleoside-triphosphate reductase (formate): C3V37_04135.
* Cytosine <=> Cytidine. Cytidine + Orthophosphate <=> Cytosine + alpha-D-Ribose 1-phosphate (R02296, EC 2.4.2.2). Catalysed by pyrimidine-nucleoside phosphorylase: C3V37_00925.
* CMP <=> CDP. ATP + CMP <=> ADP + CDP (R00512, EC 2.7.4.25). Catalysed by CMP/dCMP kinase: C3V37_00885.
* CDP => dCDP. dCDP + Thioredoxin disulfide + H2O <=> Thioredoxin + CDP (R02024, EC 1.17.4.1). Catalysed by ribonucleoside-diphosphate reductase alpha chain: C3V37_05905.
* dCMP => dUMP. dCMP + H2O <=> dUMP + Ammonia (R01663, EC 3.5.4.12). Catalysed by dCMP deaminase: C3V37_00400.
* dCMP <=> dCDP. ATP + dCMP <=> ADP + dCDP (R01665, EC 2.7.4.25). Catalysed by CMP/dCMP kinase: C3V37_00885.
* Deoxycytidine => Deoxyuridine. Deoxycytidine + H2O <=> Deoxyuridine + Ammonia (R02485, EC 3.5.4.5). Catalysed by cytidine deaminase: cdd (C3V37_01465).
* Cytidine => Uridine. Cytidine + H2O <=> Uridine + Ammonia (R01878, EC 3.5.4.5). Catalysed by cytidine deaminase: cdd.
* CTP => dCTP. CTP + Formate <=> dCTP + CO2 + H2O (R11636, EC 1.1.98.6). Catalysed by ribonucleoside-triphosphate reductase (formate): C3V37_04135.
